Organism: Lotus japonicus
Source: MapMan bin assignment (PLAZA 5.0)

Kinase (2):
Lj1g0018728, Lj2g0001081

Dehydrogenase (2):
LjContig00081g0015221 Lj4g0025833

Lysine (12):
Lj3g0014190, Lj3g0023680, Lj6g0017603, Lj3g0023117, Lj1g0023900, Lj3g0008120, Lj1g0019257, Lj1g0009342, Lj3g0003573, Lj3g0025015, Lj4g0002720, Lj3g0001248

Bifunctional homoserine dehydrogenase and kinase (2):
Lj4g0024431, Lj6g0010107

Homoserine kinase (1):
LjContig00081g0001175

Methionine (17):
Lj1g0005632 Lj3g0007256 Lj5g0013491 Lj2g0005926 Lj2g0002693 Lj3g0001420 Lj3g0002744 Lj1g0000088 Lj1g0011325 Lj2g0016140 Lj2g0027017 Lj2g0003873 Lj5g0001181 Lj6g0023702 Lj5g0003854 Lj6g0019346 Lj1g0005155

Threonine (2):
Lj3g0023880 Lj4g0026350

Isoleucine (12):
Lj1g0016090, Lj1g0017329, Lj1g0025744, Lj2g0023341, Lj3g0007429, Lj4g0009971, Lj4g0026910, Lj5g0005738, Lj6g0017314, Lj6g0025731, Lj6g0025956, LjContig00272g0007438

MapMan bin: Amino acid metabolism > biosynthesis > aspartate family > aspartate-derived amino acids
Identifier: 4.1.2.2
Parent bin: Amino acid metabolism > biosynthesis > aspartate family
Child terms with annotated genes: Amino acid metabolism > biosynthesis > aspartate family > aspartate-derived amino acids > aspartate kinase (2); Amino acid metabolism > biosynthesis > aspartate family > aspartate-derived amino acids > aspartate-semialdehyde dehydrogenase (2); Amino acid metabolism > biosynthesis > aspartate family > aspartate-derived amino acids > lysine (12); Amino acid metabolism > biosynthesis > aspartate family > aspartate-derived amino acids > bifunctional homoserine dehydrogenase and aspartate kinase (2); Amino acid metabolism > biosynthesis > aspartate family > aspartate-derived amino acids > homoserine kinase (1); Amino acid metabolism > biosynthesis > aspartate family > aspartate-derived amino acids > methionine (17); Amino acid metabolism > biosynthesis > aspartate family > aspartate-derived amino acids > threonine (2); Amino acid metabolism > biosynthesis > aspartate family > aspartate-derived amino acids > isoleucine (12)
